EMBL GEMs Thiothrix disciformis DSM 14473: Glycine and Serine Metabolism
Organism: Thiothrix disciformis DSM 14473
9 reactions and 9 genes.
The model file names no subsystems; reactions are grouped by the subsystem or pathway that their identifiers have in BiGG, VMH, KEGG or MetaCyc, so a group may be only a fragment of its pathway.

1. D-serine dehydrogenase (DSERDHr)
   NADP+ + D-Serine <-> 2-Aminomalonate semialdehyde + H+ + NADPH  (cytosol)
   Genes: WP_020395667.1

2. L-serine dehydrogenase (LSERDHr), EC 1.1.1.276
   NADP+ + L-Serine <-> 2-Aminomalonate semialdehyde + H+ + NADPH  (cytosol)
   Genes: WP_020395667.1

3. Glycerate kinase (GLYCK2), EC 2.7.1.31
   ATP + (R)-Glycerate -> D-Glycerate 2-phosphate + ADP + H+  (cytosol)
   Genes: WP_020396893.1

4. Phosphoglycerate dehydrogenase (PGCD), EC 1.1.1.95
   3-Phospho-D-glycerate + NAD+ -> 3-Phosphohydroxypyruvate + H+ + NADH  (cytosol)

5. Phosphoserine transaminase (PSERT), EC 2.6.1.52
   3-Phosphohydroxypyruvate + L-Glutamate -> 2-Oxoglutarate + O-Phospho-L-serine  (cytosol)
   Genes: WP_020395885.1

6. Phosphoserine phosphatase (L-serine) (PSP_L), EC 3.1.3.3
   H2O + O-Phospho-L-serine -> Phosphate + L-Serine  (cytosol)
   Genes: WP_020394883.1 or WP_020395817.1

7. Glycine hydroxymethyltransferase, reversible (GHMT2r), EC 2.1.2.1
   L-Serine + 5,6,7,8-Tetrahydrofolate <-> Glycine + H2O + 5,10-Methylenetetrahydrofolate  (cytosol)
   Genes: WP_020393937.1

8. Glycine C-acetyltransferase (GLYAT), EC 2.3.1.37
   Acetyl-CoA + Glycine <-> L-2-Amino-3-oxobutanoate + CoA  (cytosol)
   Genes: WP_020396423.1

9. L-serine deaminase (SERD_L), EC 4.3.1.19
   L-Serine -> Ammonium + Pyruvate  (cytosol)
   Genes: WP_020395727.1 or WP_020395847.1

Genes: WP_020395667.1, WP_020393937.1, WP_020396423.1, WP_020396893.1, WP_020395885.1, WP_020394883.1, WP_020395817.1, WP_020395727.1, WP_020395847.1